Organism: Iocasia fonsfrigidae NS-1, genome GCF_017751145.1 (Clostridia); 12 of 15 orthologous groups of one pathway present.

- AccA, Acetyl-CoA carboxylase alpha subunit (COG0825; EC 6.4.1.2): GM661_RS13955 (WP_230867386.1, 333 aa)
  hydrogencarbonate + acetyl-CoA + ATP = malonyl-CoA + ADP + phosphate + H(+)
- AccB, Biotin carboxyl carrier protein (COG0511): GM661_RS11375 (WP_230866949.1, 148 aa)
- AccC, Biotin carboxylase (COG0439; EC 6.3.4.14): GM661_RS02615 (WP_230868616.1, 412 aa)
  N(6)-biotinyl-L-lysyl-[protein] + hydrogencarbonate + ATP = N(6)-carboxybiotinyl-L-lysyl-[protein] + ADP + phosphate + H(+)
- AccD, Acetyl-CoA carboxylase beta subunit (COG0777; EC 6.4.1.2): GM661_RS13960 (WP_230867387.1, 293 aa)
  hydrogencarbonate + acetyl-CoA + ATP = malonyl-CoA + ADP + phosphate + H(+)
- FabD, Malonyl CoA-acyl carrier protein transacylase (COG0331; EC 2.3.1.39): GM661_RS09575 (WP_230866671.1, 308 aa)
  holo-[ACP] + malonyl-CoA = malonyl-[ACP] + CoA
- FabH, 3-oxoacyl-[acyl-carrier-protein] synthase III (COG0332; EC 2.3.1.41;EC 2.3.1.180): GM661_RS09565 (WP_230866670.1, 331 aa), GM661_RS15030 (WP_230867572.1, 326 aa)
  a fatty acyl-[ACP] + malonyl-[ACP] + H(+) = a 3-oxoacyl-[ACP] + holo-[ACP] + CO2; malonyl-[ACP] + acetyl-CoA + H(+) = 3-oxobutanoyl-[ACP] + CO2 + CoA
- FabG, 3-oxoacyl-[acyl-carrier-protein] reductase (COG1028; EC 1.1.1.100): GM661_RS01285 (WP_230868414.1, 253 aa), GM661_RS01360 (WP_230868426.1, 274 aa), GM661_RS01385 (WP_230868431.1, 255 aa), GM661_RS04000 (WP_230868844.1, 262 aa), GM661_RS04020 (WP_230868847.1, 254 aa), GM661_RS04720 (WP_230868967.1, 263 aa), GM661_RS07675 (WP_230869480.1, 249 aa), GM661_RS16595 (WP_230867794.1, 249 aa), GM661_RS17330 (WP_230867920.1, 249 aa), GM661_RS17550 (WP_269059896.1, 254 aa), GM661_RS17970 (WP_230868033.1, 260 aa), GM661_RS18100 (WP_230868058.1, 283 aa)
  a (3R)-hydroxyacyl-[ACP] + NADP(+) = a 3-oxoacyl-[ACP] + NADPH + H(+)
- FabB, 3-oxoacyl-[acyl-carrier-protein] synthase (COG0304; EC 2.3.1.41): GM661_RS09590 (WP_230866672.1, 412 aa)
  a fatty acyl-[ACP] + malonyl-[ACP] + H(+) = a 3-oxoacyl-[ACP] + holo-[ACP] + CO2
- PaaJ, Acetyl-CoA acetyltransferase (COG0183; EC 2.3.1.9): GM661_RS04910 (WP_230869000.1, 392 aa), GM661_RS14625 (WP_230867501.1, 393 aa)
  2 acetyl-CoA = acetoacetyl-CoA + CoA
- FadB, 3-hydroxyacyl-CoA dehydrogenase (COG1250; EC 1.1.1.35): GM661_RS04900 (WP_230868998.1, 281 aa)
  a (3S)-3-hydroxyacyl-CoA + NAD(+) = a 3-oxoacyl-CoA + NADH + H(+)
- CaiD, Enoyl-CoA hydratase/carnithine racemase (COG1024; EC 4.2.1.17;EC 4.2.1.149): GM661_RS04905 (WP_230868999.1, 264 aa)
  (1) a 4-saturated-(3S)-3-hydroxyacyl-CoA = a (3E)-enoyl-CoA + H2O. (2) a (3S)-3-hydroxyacyl-CoA = a (2E)-enoyl-CoA + H2O; (R)-carnitinyl-CoA = crotonobetainyl-CoA + H2O
- CaiA, Acyl-CoA dehydrogenase (COG1960; EC 1.3.99.-): GM661_RS01735 (WP_230868481.1, 378 aa), GM661_RS04885 (WP_230868996.1, 379 aa)
Not found in this genome: FabA (COG0764), FabI (COG0623), AcpP (COG0236)

Pathway or system: Fatty acids biosynthesis.
